Organism: Thauera MZ1T, genome GCF_000021765.1 (Betaproteobacteria); 9 of 9 orthologous groups of one pathway present.

- LpxA, Acyl-[acyl carrier protein]--UDP-N-acetylglucosamine O-acyltransferase (COG1043; EC 2.3.1.129): TMZ1T_RS10710 (WP_004301435.1, 256 aa)
  a (3R)-hydroxyacyl-[ACP] + UDP-N-acetyl-alpha-D-glucosamine = a UDP-3-O-[(3R)-3-hydroxyacyl]-N-acetyl-alpha-D-glucosamine + holo-[ACP]
- LpxC, UDP-3-O-acyl-N-acetylglucosamine deacetylase (COG0774; EC 3.5.1.108): TMZ1T_RS16540 (WP_012585944.1, 307 aa)
  a UDP-3-O-[(3R)-3-hydroxyacyl]-N-acetyl-alpha-D-glucosamine + H2O = a UDP-3-O-[(3R)-3-hydroxyacyl]-alpha-D-glucosamine + acetate
- LpxD, UDP-3-O-[3-hydroxymyristoyl] glucosamine N-acyltransferase (COG1044; EC 2.3.1.191): TMZ1T_RS10720 (WP_004301431.1, 344 aa)
  a UDP-3-O-[(3R)-3-hydroxyacyl]-alpha-D-glucosamine + a (3R)-hydroxyacyl-[ACP] = a UDP-2-N,3-O-bis[(3R)-3-hydroxyacyl]-alpha-D-glucosamine + holo-[ACP] + H(+)
- LpxB, Lipid A disaccharide synthetase (COG0763; EC 2.4.1.182): TMZ1T_RS10705 (WP_004301437.1, 385 aa)
  a lipid X + a UDP-2-N,3-O-bis[(3R)-3-hydroxyacyl]-alpha-D-glucosamine = a lipid A disaccharide + UDP + H(+)
- LpxK, Tetraacyldisaccharide-1-P 4'-kinase (Lipid A 4'-kinase) (COG1663; EC 2.7.1.130): TMZ1T_RS15475 (WP_004312607.1, 335 aa)
  a lipid A disaccharide + ATP = a lipid IVA + ADP + H(+)
- KdsA, 3-deoxy-D-manno-octulosonic acid (KDO) 8-phosphate synthase (COG2877; EC 2.5.1.55): TMZ1T_RS08215 (WP_004305924.1, 279 aa)
  D-arabinose 5-phosphate + phosphoenolpyruvate + H2O = 3-deoxy-alpha-D-manno-2-octulosonate-8-phosphate + phosphate
- KdsB, CMP-2-keto-3-deoxyoctulosonic acid synthetase (COG1212; EC 2.7.7.38): TMZ1T_RS15465 (WP_004312603.1, 261 aa)
  3-deoxy-alpha-D-manno-oct-2-ulosonate + CTP = CMP-3-deoxy-beta-D-manno-octulosonate + diphosphate
- KdtA, 3-deoxy-D-manno-octulosonic-acid transferase (COG1519; EC 2.4.99.12;EC 2.4.99.13): TMZ1T_RS16715 (WP_012585952.1, 423 aa)
  a lipid IVA + CMP-3-deoxy-beta-D-manno-octulosonate = an alpha-Kdo-(2->6)-lipid IVA + CMP + H(+); an alpha-Kdo-(2->6)-lipid IVA + CMP-3-deoxy-beta-D-manno-octulosonate = an alpha-Kdo-(2->4)-alpha-Kdo-(2->6)-lipid IVA + CMP + H(+)
- LpxP, Palmitoleoyl-ACP: Kdo2-lipid-IV acyltransferase (COG1560; EC 2.3.1.242): TMZ1T_RS18600 (WP_004315756.1, 290 aa), TMZ1T_RS18605 (WP_012586170.1, 314 aa)
  (9Z)-hexadecenoyl-[ACP] + alpha-Kdo-(2->4)-alpha-Kdo-(2->6)-lipid IVA (E. coli) = (9Z)-hexadecenoyl-(Kdo)2-lipid IVA (E. coli) + holo-[ACP]

Pathway or system: Lipid A biosynthesis.
